Phenylalanine, tyrosine and tryptophan biosynthesis in unclassified Ruminococcaceae (metagenomic species pangenome msp_2054)
Subsystem of Gut microbiome atlas model msp_2054, a genome-scale metabolic model of unclassified Ruminococcaceae (metagenomic species pangenome msp_2054). It holds 13 reactions.
The model file names no subsystems; reactions are grouped by the subsystem or pathway that their identifiers have in BiGG, VMH, KEGG or MetaCyc, so a group may be only a fragment of its pathway.

1. L-Serine hydro-lyase (adding indoleglycerol-phosphate), EC 4.2.1.20
   L-Serine + indol -> H2O + L-Tryptophan  (cytosol)

2. Prephenate:NAD+ oxidoreductase(decarboxylating), EC 1.3.1.12, 1.3.1.43, 1.3.1.52
   NAD + Prephenate -> NADH + CO2 + p-hydroxyphenylpyruvate  (cytosol)

3. Phosphoenolpyruvate:D-erythrose-4-phosphate, EC 2.5.1.54, 4.1.2.15
   H2O + Phosphoenolpyruvate + D-Erythrose4-phosphate -> Phosphate + H+ + DAHP  (cytosol)

4. 2-Dehydro-3-deoxy-D-arabino-heptonate 7-phosphate phosphate-lyase, EC 4.2.3.4, 4.6.1.3
   DAHP -> Phosphate + H+ + 5-Dehydroquinate  (cytosol)

5. 3-Dehydroquinate hydro-lyase, EC 4.2.1.10
   5-Dehydroquinate -> H2O + 3-Dehydroshikimate  (cytosol)

6. Shikimate:NADP+ 5-oxidoreductase, EC 1.1.1.25, 1.1.1.282
   NADP + Shikimate <-> NADPH + H+ + 3-Dehydroshikimate  (cytosol)

7. (1S,2R)-1-C-(indol-3-yl)glycerol 3-phosphate, EC 4.1.2.8, 4.2.1.20
   Glyceraldehyde3-phosphate + indol -> Indoleglycerol phosphate  (cytosol)

8. ATP:shikimate 3-phosphotransferase, EC 2.7.1.71
   ATP + Shikimate -> ADP + 3-phosphoshikimate  (cytosol)

9. Phosphoenolpyruvate:3-phosphoshikimate, EC 2.5.1.19
   Phosphoenolpyruvate + 3-phosphoshikimate <-> Phosphate + H+ + 5-O--1-Carboxyvinyl-3-phosphoshikimate  (cytosol)

10. 5-O-(1-Carboxyvinyl)-3-phosphoshikimate phosphate-lyase, EC 4.2.3.5
   5-O--1-Carboxyvinyl-3-phosphoshikimate -> Phosphate + H+ + Chorismate  (cytosol)

11. Chorismate pyruvate-lyase (amino-accepting), EC 4.1.3.27
   NH3 + Chorismate -> H2O + Pyruvate + H+ + Anthranilate  (cytosol)

12. N-(5-Phospho-D-ribosyl)anthranilate:pyrophosphate, EC 2.4.2.18
   Anthranilate + PRPP -> PPi + N-5-phosphoribosyl-anthranilate  (cytosol)

13. Chorismate pyruvate-lyase (amino-accepting), EC 4.1.3.27
   L-Glutamine + Chorismate -> Pyruvate + L-Glutamate + H+ + Anthranilate  (cytosol)